XMP biosynthesis via de novo pathway in Avrilella dinanensis

Class: Purine metabolism. Proteins placed by automatic annotation (unreviewed entries).

Sub-pathway: XMP from IMP
Step 1 of 1: IMP dehydrogenase (EC 1.1.1.205). Genes: guaB (CDL10_05325, A0A2M9R8K8)
  IMP + NAD(+) + H2O = XMP + NADH + H(+) [RHEA:11708]
